# RNA degradation - Acetoanaerobium noterae
KEGG pathway anot03018
Organism: Acetoanaerobium noterae (Prokaryotes > Bacteria > Clostridia > Acetoanaerobium)
Derived from the reference map by orthology, which does not show that the pathway is active here.
Only part of this genome's gene assignments is listed here.
Class: Genetic Information Processing > Folding, sorting and degradation

[Genes]
- pfkA (ANDSL2_16200): 6-phosphofructokinase 1 [K00850; EC 2.7.1.11]
- ppk (ANDSL2_09050): polyphosphate kinase [K00937; EC 2.7.4.1]
- pnp (ANDSL2_16600): polyribonucleotide nucleotidyltransferase [K00962; EC 2.7.7.8]
- rho (ANDSL2_20810): transcription termination factor Rho [K03628]
- groL (ANDSL2_02730): chaperonin GroEL [K04077; EC 5.6.1.7]
